LPS lipid A biosynthesis in Magnetospirillum gryphiswaldense MSR-1

Class: Bacterial outer membrane biogenesis. Proteins placed by automatic annotation (unreviewed entries).

Member: UDP-N-acetylglucosamine diphosphorylase (EC 2.7.7.23); glucosamine-1-phosphate N-acetyltransferase (EC 2.3.1.157). Genes: glmU (MGMSRv2__2132, V6F1U3)
  N-acetyl-alpha-D-glucosamine 1-phosphate + UTP + H(+) = UDP-N-acetyl-alpha-D-glucosamine + diphosphate [RHEA:13509]
  alpha-D-glucosamine 1-phosphate + acetyl-CoA = N-acetyl-alpha-D-glucosamine 1-phosphate + CoA + H(+) [RHEA:13725]
Member: UDP-3-O-(3-hydroxymyristoyl)glucosamine N-acyltransferase (EC 2.3.1.191). Genes: lpxD (MGMSRv2__1197, V6EZ27)
  a UDP-3-O-[(3R)-3-hydroxyacyl]-alpha-D-glucosamine + a (3R)-hydroxyacyl-[ACP] = a UDP-2-N,3-O-bis[(3R)-3-hydroxyacyl]-alpha-D-glucosamine + holo-[ACP] + H(+) [RHEA:53836]
Member: lipid-A-disaccharide synthase (EC 2.4.1.182). Genes: lpxB (MGMSRv2__1193, V6F1P1)
  a lipid X + a UDP-2-N,3-O-bis[(3R)-3-hydroxyacyl]-alpha-D-glucosamine = a lipid A disaccharide + UDP + H(+) [RHEA:67828]
